Translation factors in Aliivibrio fischeri ES114

Genome GCF_000011805.1 (Gammaproteobacteria); 11 of 21 orthologous groups present.

- SUI1, Translation initiation factor 1 (eIF-1/SUI1) (COG0023): VF_RS16355 (WP_005422748.1, 103 aa)
- TufA, Translation elongation factor EF-Tu, a GTPase (COG0050): VF_RS01140 (WP_005417220.1, 394 aa)
- PrfA, Protein chain release factor RF1 (COG0216): VF_RS04035 (WP_005418202.1, 362 aa)
- Efp, Translation elongation factor P (EF-P)/translation initiation factor 5A (eIF-5A) (COG0231): VF_RS06585 (WP_011261881.1, 188 aa), VF_RS12170 (WP_011262737.1, 188 aa)
- Tsf, Translation elongation factor EF-Ts (COG0264): VF_RS10150 (WP_011262434.1, 281 aa)
- InfC, Translation initiation factor IF-3 (COG0290): VF_RS06300 (WP_164924980.1, 183 aa)
- InfA, Translation initiation factor IF-1 (COG0361): VF_RS09180 (WP_005420180.1, 72 aa)
- FusA, Translation elongation factor EF-G, a GTPase (COG0480): VF_RS01135 (WP_011261077.1, 698 aa), VF_RS02690 (WP_011261294.1, 695 aa)
- InfB, Translation initiation factor IF-2, a GTPase (COG0532): VF_RS02475 (WP_011261258.1, 893 aa)
- PrfB, Protein chain release factor PrfB (COG1186): VF_RS02300 (WP_011261232.1, 365 aa), VF_RS19250 (WP_005423883.1, 137 aa)
- PrfC, Peptide chain release factor RF-3 (COG4108): VF_RS02545 (WP_011261269.1, 526 aa)
Not found in this genome: Pth (COG0193), SUI2 (COG1093), GCD2 (COG1184), eRF1 (COG1503), GCD7 (COG1601), TIF6 (COG1976), EFB1 (COG2092), SelB (COG3276), TEF1 (COG5256), GCD11 (COG5257)
